Pathway: Basal cell carcinoma - Enhydra lutris kenyoni (northern sea otter)
KEGG pathway elk05217
Organism: Enhydra lutris kenyoni (northern sea otter) (Eukaryotes > Animals > Mammals > Carnivora)
The steps and any description are KEGG's general ones. This genome's genes are matched to them by orthology.
Class: Human Diseases > Cancer: specific types

## Interactions and regulation (reference wiring, genes placed by orthology)
  Key: -> activation, -| inhibition, => induced expression, =| repressed expression, --- binding, -+- dissociation, ..> indirect effect, -/- lost interaction, ... state change.
  SHH -| 111139086 [PTCH1]
  111161133 [TP53] -/- 111147618 [CDKN1A]; 111143201 [GADD45]/111153625 [GADD45]/111161789 [GADD45]; 111160657 [BAX]; 111152355 [BAK]; 111150113 [DDB2]; 111148313 [POLK]
  SMO -> 111145420 [SUFU]
  111145420 [SUFU] -/- GLI1/GLI2/GLI3
  GLI1/GLI2/GLI3 => 111141639 [BMP2]/111162047 [BMP4]; HHIP; GLI1; 111139086 [PTCH1]/111143114 [PTCH2]; 111143458 [WNT2] group (111143458 [WNT2], 111152038 [WNT2], 111139433 [WNT3], 111158156 [WNT3], 111154909 [WNT4], 111144172 [WNT5], 111159795 [WNT5], 111145739 [WNT6], 111157688 [WNT7], 111159004 [WNT7], 111141267 [WNT8], 111145241 [WNT8], 111139428 [WNT9], 111158202 [WNT9], 111144711 [WNT10], 111157990 [WNT10], 111159478 [WNT11], 111152110 [WNT16], 111158015 [WNT1])
  111143458 [WNT2] group -> 111158141 [FZD2] group (111158141 [FZD2], 111156239 [FZD3], 111154467 [FZD4], 111143924 [FZD5_8], 111155536 [FZD5_8], 111146642 [FZD6], 111141425 [FZD1_7], 111147325 [FZD1_7], 111146438 [FZD9_10], 111156537 [FZD9_10])
  111158141 [FZD2] group -> 111148907 [DVL] group (111148907 [DVL], 111149303 [DVL], 111154625 [DVL], 111161117 [DVL])
  111148907 [DVL] group -| 111149921 [GSK3B]
  111149921 [GSK3B] -| 111159001 [CTNNB1]
  111159001 [CTNNB1] -> 111141244 [TCF7] group (111141244 [TCF7], 111148131 [TCF7L1], 111145217 [TCF7L2], 111154120 [LEF1])
  111152688 [KIF7] --- 111145420 [SUFU]

## Genes
  111143458: wingless-type MMTV integration site family, member 2 [K00182]
  111152038: wingless-type MMTV integration site family, member 2 [K00182]
  111139433: wingless-type MMTV integration site family, member 3 [K00312]
  111158156: wingless-type MMTV integration site family, member 3 [K00312]
  111154909: wingless-type MMTV integration site family, member 4 [K00408]
  111144172: wingless-type MMTV integration site family, member 5 [K00444]
  111159795: wingless-type MMTV integration site family, member 5 [K00444]
  111145739: wingless-type MMTV integration site family, member 6 [K00445]
  111157688: wingless-type MMTV integration site family, member 7 [K00572]
  111159004: wingless-type MMTV integration site family, member 7 [K00572]
  111141267: wingless-type MMTV integration site family, member 8 [K00714]
  111145241: wingless-type MMTV integration site family, member 8 [K00714]
  111139428: wingless-type MMTV integration site family, member 9 [K01064]
  111158202: wingless-type MMTV integration site family, member 9 [K01064]
  111144711: wingless-type MMTV integration site family, member 10 [K01357]
  111157990: wingless-type MMTV integration site family, member 10 [K01357]
  111159478: wingless-type MMTV integration site family, member 11 [K01384]
  111152110: wingless-type MMTV integration site family, member 16 [K01558]
  APC (111148270): adenomatous polyposis coli protein isoform X1 [K02085]
  APC2 (111161627): adenomatous polyposis coli protein 2 isoform X1 [K02085]
  111159001: catenin beta 1 [K02105]
  111156118: axin 1 [K02157]
  111160657: apoptosis regulator BAX isoform X1 [K02159]
  111158141: frizzled 2 [K02235]
  111156239: frizzled 3 [K02329]
  111148907: segment polarity protein dishevelled [K02353]
  111149303: segment polarity protein dishevelled [K02353]
  111154625: segment polarity protein dishevelled [K02353]
  111161117: segment polarity protein dishevelled [K02353]
  111154467: frizzled 4 [K02354]
  111143924: frizzled 5/8 [K02375]
  111155536: frizzled 5/8 [K02375]
  111146642: frizzled 6 [K02376]
  111141425: frizzled 1/7 [K02432]
  111147325: frizzled 1/7 [K02432]
  111141244: transcription factor 7 [K02620]
  111146438: frizzled 9/10 [K02842]
  111156537: frizzled 9/10 [K02842]
  111149921: glycogen synthase kinase-3 beta isoform X1 [K03083; EC 2.7.11.26]
  111158015: wingless-type MMTV integration site family, member 1 [K03209]
  111148313: DNA polymerase kappa [K03511; EC 2.7.7.7]
  111158088: axin-2 isoform X1 [K04385]
  111143201: growth arrest and DNA damage-inducible protein GADD45 alpha isoform X1 [K04402]
  111153625: growth arrest and DNA damage-inducible protein GADD45 gamma [K04402]
  111161789: growth arrest and DNA damage-inducible protein GADD45 beta [K04402]
  111161133: cellular tumor antigen p53 [K04451]
  111148131: transcription factor 7-like 1 [K04490]
  111145217: transcription factor 7-like 2 [K04491]
  111154120: lymphoid enhancer-binding factor 1 [K04492]
  111162047: bone morphogenetic protein 4 isoform X1 [K04662]
  111139086: patched 1 [K06225]
  SMO (111152017): smoothened homolog [K06226]
  111145420: suppressor of fused homolog isoform X1 [K06229]
  GLI3 (111157049): zinc finger protein GLI3 [K06230]
  HHIP (111156387): hedgehog interacting protein [K06231]
  111147618: cyclin-dependent kinase inhibitor 1A [K06625]
  111150113: DNA damage-binding protein 2 isoform X1 [K10140]
  111143114: LOW QUALITY PROTEIN: protein patched homolog 2 [K11101]
  SHH (111154521): sonic hedgehog protein [K11988]
  111152355: bcl-2 homologous antagonist\/killer [K14021]
  GLI1 (111160237): zinc finger protein GLI1 [K16797]
  GLI2 (111144403): zinc finger protein GLI2 [K16798]
  111152688: kinesin-like protein KIF7 [K18806]
  111141639: LOW QUALITY PROTEIN: bone morphogenetic protein 2 [K21283]
